Pyruvate fermentation in Indolivaga macrotermitis

Class: Fermentation. Proteins placed by automatic annotation (unreviewed entries).

Sub-pathway: formate from pyruvate
Step 1 of 1: formate C-acetyltransferase (EC 2.3.1.54). Genes: SAMN05444362_102182 (A0A1M4WB99)
  formate + acetyl-CoA = pyruvate + CoA [RHEA:11844]
